Organism: Microcystis aeruginosa NIES-843. Proteins placed by automatic annotation (unreviewed entries).

Member: pyruvate, water dikinase (EC 2.7.9.2). Genes: MAE_02620 (B0JM67), MAE_17590 (B0JWA1)
  pyruvate + ATP + H2O = phosphoenolpyruvate + AMP + phosphate + 2 H(+) [RHEA:11364]
Member: triose-phosphate isomerase (EC 5.3.1.1). Genes: tpi (MAE_11290, B0JSQ7)
  D-glyceraldehyde 3-phosphate = dihydroxyacetone phosphate [RHEA:18585]
Member: phosphoenolpyruvate carboxykinase (ATP) (EC 4.1.1.49). Genes: pckA (MAE_06160, B0JPC7)
  oxaloacetate + ATP = phosphoenolpyruvate + ADP + CO2 [RHEA:18617]

Pathway: gluconeogenesis (carbohydrate biosynthesis) in Microcystis aeruginosa NIES-843.
